# Protein modification > methylation > type-II arginine N-methyltransferase (PRMT7)

Organism: Secale cereale
Source: MapMan bin assignment (PLAZA 5.0)

Genes assigned to this bin (2):
- GWHGASIY023158
- GWHGASIY020031

Identifier: 18.10.3
Parent bin: Protein modification > methylation
